Cell cycle organisation > mitosis and meiosis > sister chromatid separation > spindle assembly checkpoint machinery > checkpoint protein (BUB3)
Citrus clementina, MapMan bin assignment (PLAZA 5.0)

Identifier: 13.3.4.5.2
Parent bin: Cell cycle organisation > mitosis and meiosis > sister chromatid separation > spindle assembly checkpoint machinery

Genes assigned to this bin (2):
- Ciclev10033345m.g
- LOC18034563 (mitotic checkpoint protein BUB3.2)
